A KEGG organism pathway
Organism: Streptomyces liangshanensis (Prokaryotes > Bacteria > Actinomycetota > Streptomyces)
Derived from the reference map by orthology, which does not show that the pathway is active here.

Reactions
- L-Tryptophan => L-Formylkynurenine. L-Tryptophan + Oxygen <=> L-Formylkynurenine (R00678, EC 1.13.11.11). Catalysed by tryptophan 2,3-dioxygenase: HA039_15635.
- 3-Hydroxy-L-kynurenine => 3-Hydroxyanthranilate. 3-Hydroxy-L-kynurenine + H2O <=> 3-Hydroxyanthranilate + L-Alanine (R02668, EC 3.7.1.3). Catalysed by kynureninase: kynU (HA039_15630).
- 3-Hydroxyanthranilate => Cinnavalininate. 2 3-Hydroxyanthranilate + 4 Oxygen <=> Cinnavalininate + 2 Superoxide + 2 Hydrogen peroxide + 2 H+ (R02670, EC 1.11.1.6). Catalysed by catalase: HA039_10975, HA039_11685, HA039_32160.
- Indole-3-acetaldehyde => Indole-3-acetate. Indole-3-acetaldehyde + NAD+ + H2O <=> Indole-3-acetate + NADH + H+ (R02678, EC 1.2.1.3). Catalysed by aldehyde dehydrogenase (NAD+): HA039_12305, HA039_14820, HA039_27515.
- (Indol-3-yl)acetamide => Indole-3-acetate. (Indol-3-yl)acetamide + H2O <=> Indole-3-acetate + Ammonia (R03096, EC 3.5.1.4). Catalysed by amidase: HA039_09750.
- L-Formylkynurenine => Formylanthranilate. L-Formylkynurenine + H2O <=> Formylanthranilate + L-Alanine (R03936, EC 3.7.1.3). Catalysed by kynureninase: kynU.
- L-Kynurenine => Anthranilate. L-Kynurenine + H2O <=> Anthranilate + L-Alanine (R00987, EC 3.7.1.3). Catalysed by kynureninase: kynU.
- 3-Hydroxykynurenamine => 4,8-Dihydroxyquinoline. 3-Hydroxykynurenamine + Oxygen <=> 4,8-Dihydroxyquinoline + Ammonia + Hydrogen peroxide (R04907, EC 1.4.3.4). Catalysed by monoamine oxidase: HA039_26125.
- 2-Oxoadipate => Glutaryl-CoA. 2-Oxoadipate + CoA + NAD+ <=> Glutaryl-CoA + CO2 + NADH + H+ (R01933, EC 1.2.1.-). Catalysed by dihydrolipoyl dehydrogenase: lpdA (HA039_25210), lpdA (HA039_30060).
- Glutaryl-CoA => Crotonoyl-CoA. Glutaryl-CoA + Electron-transferring flavoprotein <=> Crotonoyl-CoA + Reduced electron-transferring flavoprotein + CO2 (R02488, EC 1.3.8.6). Catalysed by glutaryl-CoA dehydrogenase: HA039_27220.
- Crotonoyl-CoA => (S)-3-Hydroxybutanoyl-CoA. (S)-3-Hydroxybutanoyl-CoA <=> Crotonoyl-CoA + H2O (R03026, EC 4.2.1.17). Catalysed by enoyl-CoA hydratase: HA039_09820; 3-hydroxyacyl-CoA dehydrogenase / enoyl-CoA hydratase / 3-hydroxybutyryl-CoA epimerase: HA039_04450.
- (S)-3-Hydroxybutanoyl-CoA => Acetoacetyl-CoA. (S)-3-Hydroxybutanoyl-CoA + NAD+ <=> Acetoacetyl-CoA + NADH + H+ (R01975, EC 1.1.1.35). Catalysed by 3-hydroxyacyl-CoA dehydrogenase / enoyl-CoA hydratase / 3-hydroxybutyryl-CoA epimerase: HA039_04450.
- Acetoacetyl-CoA => Acetyl-CoA. 2 Acetyl-CoA <=> CoA + Acetoacetyl-CoA (R00238, EC 2.3.1.9). Catalysed by acetyl-CoA C-acetyltransferase: HA039_10275, HA039_21220, HA039_04455.
- 5-Hydroxykynurenamine => 4,6-Dihydroxyquinoline. 5-Hydroxykynurenamine + H2O + Oxygen <=> 4,6-Dihydroxyquinoline + Ammonia + Hydrogen peroxide + H2O (R04908, EC 1.4.3.4). Catalysed by monoamine oxidase: HA039_26125.
- Serotonin => 5-Hydroxyindoleacetaldehyde. Serotonin + H2O + Oxygen <=> 5-Hydroxyindoleacetaldehyde + Ammonia + Hydrogen peroxide (R02908, EC 1.4.3.4). Catalysed by monoamine oxidase: HA039_26125.
- 5-Hydroxyindoleacetaldehyde => 5-Hydroxyindoleacetate. 5-Hydroxyindoleacetaldehyde + NAD+ + H2O <=> 5-Hydroxyindoleacetate + H+ + NADH (R04903, EC 1.2.1.3). Catalysed by aldehyde dehydrogenase (NAD+): HA039_12305, HA039_14820, HA039_27515.
- Melatonin => 6-Hydroxymelatonin. Melatonin + [Reduced NADPH---hemoprotein reductase] + Oxygen <=> 6-Hydroxymelatonin + [Oxidized NADPH---hemoprotein reductase] + H2O (R03629, EC 1.14.14.1). Catalysed by cytochrome P450 / NADPH-cytochrome P450 reductase: HA039_07265.
- Tryptamine => Indole-3-acetaldehyde. Tryptamine + H2O + Oxygen <=> Indole-3-acetaldehyde + Ammonia + Hydrogen peroxide (R02173, EC 1.4.3.4). Catalysed by monoamine oxidase: HA039_26125.

The pathway described above: Tryptophan metabolism - Streptomyces liangshanensis
KEGG pathway slia00380
Class: Metabolism > Amino acid metabolism
